Organism: Pseudoduganella ginsengisoli. Proteins placed by automatic annotation (unreviewed entries).

Member: UDP-N-acetylglucosamine diphosphorylase (EC 2.7.7.23); glucosamine-1-phosphate N-acetyltransferase (EC 2.3.1.157). Genes: glmU (GM668_13370, A0A6L6Q0W5)
  N-acetyl-alpha-D-glucosamine 1-phosphate + UTP + H(+) = UDP-N-acetyl-alpha-D-glucosamine + diphosphate [RHEA:13509]
  alpha-D-glucosamine 1-phosphate + acetyl-CoA = N-acetyl-alpha-D-glucosamine 1-phosphate + CoA + H(+) [RHEA:13725]
Member: UDP-3-O-(3-hydroxymyristoyl)glucosamine N-acyltransferase (EC 2.3.1.191). Genes: lpxD (GM668_21940, A0A6L6Q5J3)
  a UDP-3-O-[(3R)-3-hydroxyacyl]-alpha-D-glucosamine + a (3R)-hydroxyacyl-[ACP] = a UDP-2-N,3-O-bis[(3R)-3-hydroxyacyl]-alpha-D-glucosamine + holo-[ACP] + H(+) [RHEA:53836]
Member: lipid-A-disaccharide synthase (EC 2.4.1.182). Genes: lpxB (GM668_21955, A0A6L6Q6L4)
  a lipid X + a UDP-2-N,3-O-bis[(3R)-3-hydroxyacyl]-alpha-D-glucosamine = a lipid A disaccharide + UDP + H(+) [RHEA:67828]

Pathway: LPS lipid A biosynthesis (bacterial outer membrane biogenesis) in Pseudoduganella ginsengisoli.
